Fatty Acid Degradation in unclassified Lachnospiraceae (metagenomic species pangenome msp_0550)
Subsystem of Gut microbiome atlas model msp_0550, a genome-scale metabolic model of unclassified Lachnospiraceae (metagenomic species pangenome msp_0550). It holds 11 reactions.
The model file names no subsystems; reactions are grouped by the subsystem or pathway that their identifiers have in BiGG, VMH, KEGG or MetaCyc, so a group may be only a fragment of its pathway.

reaction | equation | compartment | EC | gene rule | PMID
rxn00178: Acetyl-CoA:acetyl-CoA C-acetyltransferase | CoA + Acetoacetyl-CoA → 2 Acetyl-CoA | cytosol | 2.3.1.16, 2.3.1.9 | - | -
rxn00946: Palmitoyl-CoA:oxygen 2-oxidoreductase | FADH2 + (2E)-Hexadecenoyl-CoA → FAD + Palmitoyl-CoA | cytosol | 1.3.3.6, 1.3.99.3, 1.3.99.13, 1.3.99.- | - | -
rxn02167: (S)-3-Hydroxybutanoyl-CoA hydro-lyase | (S)-3-Hydroxybutyryl-CoA ⇌ H2O + Crotonyl-CoA | cytosol | 4.2.1.17 | - | -
rxn00872: Butanoyl-CoA:oxygen 2-oxidoreductase | Crotonyl-CoA + FADH2 → FAD + Butyryl-CoA | cytosol | 1.3.3.6, 1.3.99.2, 1.3.99.3, 1.3.99.- | - | -
rxn02679: Octanoyl-CoA:oxygen 2-oxidoreductase | FADH2 + (2E)-Octenoyl-CoA → FAD + Octanoyl-CoA | cytosol | 1.3.3.6, 1.3.99.3, 1.3.99.13, 1.3.99.- | - | -
rxn02720: Lauroyl-CoA:(acceptor) 2,3-oxidoreductase | FADH2 + (2E)-Dodecenoyl-CoA → FAD + Lauroyl-CoA | cytosol | 1.3.3.6, 1.3.99.3, 1.3.99.13, 1.3.99.- | - | -
rxn02803: Tetradecanoyl-CoA:(acceptor) 2,3-oxidoreductase | FADH2 + (2E)-Tetradecenoyl-CoA → FAD + Myristoyl-CoA | cytosol | 1.3.3.6, 1.3.99.3, 1.3.99.13, 1.3.99.- | - | -
rxn03251: Hexanoyl-CoA:(acceptor) 2,3-oxidoreductase | FADH2 + (2E)-Hexenoyl-CoA → FAD + Hexanoyl-CoA | cytosol | 1.3.3.6, 1.3.99.2, 1.3.99.3, 1.3.99.13, 1.3.99.- | - | -
rxn03253: Decanoyl-CoA:(acceptor) 2,3-oxidoreductase | FADH2 + (2E)-Decenoyl-CoA → FAD + Decanoyl-CoA | cytosol | 1.3.3.6, 1.3.99.3, 1.3.99.13, 1.3.99.- | - | -
rxn05871: primary_alcohol:NAD+ oxidoreductase | NADH + H+ + RCHO → NAD + 1-Alcohol | cytosol | 1.1.1.1, 1.1.1.71 | - | -
rxn06071: Rubredoxin:NAD+ oxidoreductase | NAD + Reduced rubredoxin ⇌ NADH + H+ + Oxidized rubredoxin | cytosol | 1.18.1.1, 1.18.1.4 | - | -